Sulfur metabolism - Pseudomyxococcus hansupus
KEGG pathway mym00920
Organism: Pseudomyxococcus hansupus (Prokaryotes > Bacteria > Myxococcota > Pseudomyxococcus)
Genes are placed on KEGG's reference pathway by orthology. The organism may not use every step.
Class: Metabolism > Energy metabolism

Sulfur is an essential element for life and the metabolism of organic sulfur compounds plays an important role in the global sulfur cycle. Sulfur occurs in various oxidation states ranging from +6 in sulfate to -2 in sulfide (H2S). Sulfate reduction can occur in both an energy consuming assimilatory pathway and an energy producing dissimilatory pathway. The assimilatory pathway, which is found in a wide range of organisms, produces reduced sulfur compounds for the biosynthesis of S-containing amino acids and does not lead to direct excretion of sulfide. In the dissimilatory pathway, which is restricted to obligatory anaerobic bacterial and archaeal lineages, sulfate (or sulfur) is the terminal electron acceptor of the respiratory chain producing large quantities of inorganic sulfide. Both pathways start from the activation of sulfate by reaction with ATP to form adenylyl sulfate (APS). In the assimilatory pathway APS is converted to 3'-phosphoadenylyl sulfate (PAPS) and then reduced to sulfite, and sulfite is further reduced to sulfide by the assimilatory sulfite reductase. In the dissimilatory pathway APS is directly reduced to sulfite, and sulfite is further reduced to sulfide by the dissimilatory sulfite reductase. The capacity for oxidation of sulfur is quite widespread among bacteria and archaea, comprising phototrophs and chemolithoautotrophs. The SOX (sulfur-oxidation) system is a well-known sulfur oxidation pathway and is found in both photosynthetic and non-photosynthetic sulfur-oxidizing bacteria. Green sulfur bacteria and purple sulfur bacteria carry out anoxygenic photosynthesis with reduced sulfur compounds such as sulfide and elemental sulfur, as well as thiosulfate (in some species with the SOX system), as the electron donor for photoautotrophic growth. In some chemolithoautotrophic sulfur oxidizers (such as Thiobacillus denitrificans), it has been suggested that dissimilatory sulfur reduction enzymes operate in the reverse direction, forming a sulfur oxidation pathway from sulfite to APS and then to sulfate.

## Assimilatory sulfate reduction, sulfate => H2S (module M00176, complete in this genome)
1) Sulfate <=> Adenylyl sulfate. ATP + Sulfate <=> Diphosphate + Adenylyl sulfate (R00529, EC 2.7.7.4). Catalysed by sulfate adenylyltransferase subunit 1: A176_004709; sulfate adenylyltransferase subunit 2: A176_004708.
2) Adenylyl sulfate => 3'-Phosphoadenylyl sulfate. ATP + Adenylyl sulfate <=> ADP + 3'-Phosphoadenylyl sulfate (R00509, EC 2.7.1.25). Catalysed by adenylylsulfate kinase: A176_003438, A176_002832.
3) 3'-Phosphoadenylyl sulfate => Sulfite. Thioredoxin + 3'-Phosphoadenylyl sulfate <=> Thioredoxin disulfide + Sulfite + Adenosine 3',5'-bisphosphate (R02021, EC 1.8.4.8). Catalysed by phosphoadenosine phosphosulfate reductase: A176_004705.
4) Sulfite <=> Hydrogen sulfide. Hydrogen sulfide + 3 NADP+ + 3 H2O <=> Sulfite + 3 NADPH + 3 H+ (R00858, EC 1.8.1.2). Catalysed by sulfite reductase (NADPH) flavoprotein alpha-component: A176_004710; sulfite reductase (NADPH) hemoprotein beta-component: A176_004711.

## Cysteine biosynthesis, serine => cysteine (module M00021, complete in this genome)
1) L-Serine => O-Acetyl-L-serine. L-Serine + Acetyl-CoA <=> O-Acetyl-L-serine + CoA (R00586, EC 2.3.1.30). Catalysed by serine O-acetyltransferase: A176_007083, A176_003690, A176_005408.
2) O-Acetyl-L-serine + Hydrogen sulfide => L-Cysteine. O-Acetyl-L-serine + Hydrogen sulfide <=> L-Cysteine + Acetate (R00897, EC 2.5.1.47). Catalysed by cysteine synthase: A176_002734, A176_005981, A176_005409.

## Further reactions
3-(Methylthio)propanoate => 3-(Methylthio)propanoyl-CoA. ATP + 3-(Methylthio)propanoate + CoA <=> AMP + Diphosphate + 3-(Methylthio)propanoyl-CoA (R10820, EC 6.2.1.44). Catalysed by 3-(methylthio)propionyl---CoA ligase: A176_005224.
Thiosulfate => Tetrathionate. 2 Thiosulfate + Decylubiquinone <=> Tetrathionate + Decylubiquinol (R07177, EC 1.8.5.2). Catalysed by thiosulfate dehydrogenase (quinone) large subunit: A176_000517.
3'-Phosphoadenylyl sulfate => Adenylyl sulfate. 3'-Phosphoadenylyl sulfate + H2O <=> Adenylyl sulfate + Orthophosphate (R00508, EC 3.1.3.7). Catalysed by 3'(2'), 5'-bisphosphate nucleotidase: A176_004675.
O-Succinyl-L-homoserine + Hydrogen sulfide => Succinate + L-Homocysteine. O-Succinyl-L-homoserine + Hydrogen sulfide <=> L-Homocysteine + Succinate (R01288, EC 2.5.1.48). Catalysed by cystathionine gamma-synthase: A176_006007, A176_005034.
Hydrogen sulfide => Polysulfide. n Hydrogen sulfide + n Quinone <=> Polysulfide + n Hydroquinone (R10152, EC 1.8.5.4). Catalysed by sulfide:quinone oxidoreductase: A176_006815.
S-Sulfanylglutathione => Sulfite. S-Sulfanylglutathione + Oxygen + H2O <=> Glutathione + Sulfite (R08678, EC 1.13.11.18). Catalysed by sulfur dioxygenase: A176_001044, A176_006817.
Thiosulfate => Sulfite. Thiosulfate + Cyanide ion <=> Sulfite + Thiocyanate (R01931, EC 2.8.1.1). Catalysed by thiosulfate/3-mercaptopyruvate sulfurtransferase: A176_004819.
L-Homoserine => O-Succinyl-L-homoserine. Succinyl-CoA + L-Homoserine <=> CoA + O-Succinyl-L-homoserine (R01777, EC 2.3.1.46). Catalysed by homoserine O-acetyltransferase/O-succinyltransferase: A176_000994.

## Other genes on the map
A176_002069: Sulfate and thiosulfate binding protein CysP [K23163]
A176_002070: Sulfate transport system permease protein CysT [K02046]
A176_002071: Sulfate transport system permease protein CysW [K02047]
A176_002072: Sulfate and thiosulfate import ATP-binding protein CysA [K02045; EC 7.3.2.3]
A176_006984: ABC-type putative sulfate transporter, periplasmic binding protein [K15553]
A176_006983: ABC-type putative sulfate transporter, permease protein [K15554]
A176_006982: ABC-type putative sulfate transporter, ATPase component [K15555; EC 7.6.2.14]

## Compounds on the reference map, across all species
Acetate; Succinate; 3'-Phosphoadenylyl sulfate; Adenosine 3',5'-bisphosphate; Sulfate; L-Serine; Acetaldehyde; Sulfur; Sulfite; L-Cysteine; L-Homocysteine; Adenylyl sulfate; Taurine; L-Homoserine; Hydrogen sulfide; Thiosulfate; Methanethiol; Dimethyl sulfide; O-Acetyl-L-serine; O-Succinyl-L-homoserine; Trithionate; Tetrathionate; 2-(Methylthio)ethanesulfonate; S,S-Dimethyl-beta-propiothetin; 3-(Methylthio)propanoate; Dimethyl sulfone; Dimethyl sulfoxide; Methanesulfonic acid; Alkanesulfonate; S-Sulfanylglutathione; Polysulfide; 3-(Methylthio)propanoyl-CoA; 3-(Methylthio)acryloyl-CoA; Protein-trisulfide

## Modules complete in this genome
Cysteine biosynthesis, serine => cysteine (M00021)
Assimilatory sulfate reduction, sulfate => H2S (M00176)

## Related pathways
Glycine, serine and threonine metabolism; Cysteine and methionine metabolism; Methane metabolism; Other carbon fixation pathways
